Organism: Sulfuricaulis limicola. Proteins placed by automatic annotation (unreviewed entries).

Other members. Genes: SCL_1164 (A0A1B4XF96)

Pathway: nitrate reduction (assimilation) (nitrogen metabolism) in Sulfuricaulis limicola.
